Ubiquinone biosynthesis in Fontimonas thermophila

Class: Cofactor biosynthesis. Proteins placed by automatic annotation (unreviewed entries).

Member: 4-hydroxybenzoate polyprenyltransferase (EC 2.5.1.39). Genes: ubiA (SAMN04488120_11136, A0A1I2K3P8)
  all-trans-octaprenyl diphosphate + 4-hydroxybenzoate = 4-hydroxy-3-(all-trans-octaprenyl)benzoate + diphosphate [RHEA:27782]
Member: 2-methoxy-6-polyprenyl-1,4-benzoquinol methylase (EC 2.1.1.201); demethylmenaquinone methyltransferase (EC 2.1.1.163). Genes: ubiE (SAMN04488120_10690, A0A1I2JAD2)
  a 2-methoxy-6-(all-trans-polyprenyl)benzene-1,4-diol + S-adenosyl-L-methionine = a 5-methoxy-2-methyl-3-(all-trans-polyprenyl)benzene-1,4-diol + S-adenosyl-L-homocysteine + H(+) [RHEA:28286]
  a 2-demethylmenaquinol + S-adenosyl-L-methionine = a menaquinol + S-adenosyl-L-homocysteine + H(+) [RHEA:42640]
Member: 3-demethylubiquinol 3-O-methyltransferase (EC 2.1.1.64); 2-polyprenyl-6-hydroxyphenol methylase (EC 2.1.1.222). Genes: ubiG (SAMN04488120_102314, A0A1I2I1H3)
  a 3-demethylubiquinol + S-adenosyl-L-methionine = a ubiquinol + S-adenosyl-L-homocysteine + H(+) [RHEA:44380]
  a 3-(all-trans-polyprenyl)benzene-1,2-diol + S-adenosyl-L-methionine = a 2-methoxy-6-(all-trans-polyprenyl)phenol + S-adenosyl-L-homocysteine + H(+) [RHEA:31411]
Member: 3-demethoxyubiquinol 3-hydroxylase (EC 1.14.99.60). Genes: coq7 (SAMN04488120_105170, A0A1I2J7Z0)
  a 5-methoxy-2-methyl-3-(all-trans-polyprenyl)benzene-1,4-diol + AH2 + O2 = a 3-demethylubiquinol + A + H2O [RHEA:50908]
Other members. Genes: SAMN04488120_10358 (A0A1I2I5V2), SAMN04488120_10359 (A0A1I2I7Y3), ubiJ (SAMN04488120_10691, A0A1I2JB28), SAMN04488120_10692 (A0A1I2JDP0), ubiK (SAMN04488120_11055, A0A1I2JUR5)
